Ergothioneine biosynthesis in Kocuria turfanensis

Class: Amino-acid biosynthesis. Proteins placed by automatic annotation (unreviewed entries).

Member: glutamate--cysteine ligase (EC 6.3.2.2). Genes: egtA (KTU01_25780, A0A512IFH6)
  L-cysteine + L-glutamate + ATP = gamma-L-glutamyl-L-cysteine + ADP + phosphate + H(+) [RHEA:13285]
Member: gamma-glutamyl hercynylcysteine S-oxide synthase (EC 1.14.99.50). Genes: egtB (KTU01_25770, A0A512IFH3)
  gamma-L-glutamyl-L-cysteine + hercynine + O2 = gamma-L-glutamyl-hercynylcysteine S-oxide + H2O [RHEA:42672]
Member: gamma-glutamyl hercynylcysteine S-oxide hydrolase (EC 3.5.1.118). Genes: egtC (KTU01_25760, A0A512IFH5)
  gamma-L-glutamyl-hercynylcysteine S-oxide + H2O = S-(hercyn-2-yl)-L-cysteine S-oxide + L-glutamate [RHEA:42684]
